# Lipid metabolism > lipid degradation > triacylglycerol lipase activities > monoacylglycerol lipase

Organism: Saccharum spontaneum
Source: MapMan bin assignment (PLAZA 5.0)

Genes assigned to this bin (20):
Sspon.05G0021690-1A, Sspon.03G0015240-3C, Sspon.05G0021690-1P, Sspon.01G0016100-1A, Sspon.02G0005110-1A, Sspon.03G0008740-1A, Sspon.03G0015240-1A, Sspon.03G0003420-1A, Sspon.05G0021730-2C, Sspon.05G0033920-1C, Sspon.05G0021730-1A, Sspon.01G0016100-3C, Sspon.05G0021690-2P, Sspon.05G0021690-2C, Sspon.01G0016100-2B, Sspon.03G0008740-1P, Sspon.03G0015240-2B, Sspon.07G0009580-2B, Sspon.03G0003420-2D, Sspon.05G0036660-1C

Identifier: 5.7.1.1
Parent bin: Lipid metabolism > lipid degradation > triacylglycerol lipase activities
